EMBL GEMs Acidihalobacter ferrooxidans V8: Citric Acid Cycle
Organism: Acidihalobacter ferrooxidans V8
10 reactions and 11 genes.
The model file names no subsystems; reactions are grouped by the subsystem or pathway that their identifiers have in BiGG, VMH, KEGG or MetaCyc, so a group may be only a fragment of its pathway.

- CoA + S Succinyldihydrolipoamide → Succinyl-CoA + Dihydrolipoamide in the cytosol. Oxoglutarate dehydrogenase (dihydrolipoamide S-succinyltransferase) (EC 2.3.1.61), encoded by WP_076838010.1.
- ATP + CoA + Succinate ⇌ ADP + Phosphate + Succinyl-CoA in the cytosol. Succinyl-CoA synthetase (ADP-forming) (EC 6.2.1.5), encoded by WP_076837577.1 and WP_076837578.1.
- Fumarate + H2O ⇌ L-Malate in the cytosol. Fumarase (EC 4.2.1.2), encoded by WP_076835882.1.
- L-Malate + NAD+ ⇌ H+ + NADH + Oxaloacetate in the cytosol. Malate dehydrogenase (EC 1.1.1.37), encoded by WP_076837315.1.
- Acetyl-CoA + H2O + Oxaloacetate → Citrate + CoA + H+ in the cytosol. Citrate synthase (EC 2.3.3.3), encoded by WP_076837240.1.
- Citrate ⇌ Isocitrate in the cytosol. Aconitase (EC 4.2.1.3), encoded by WP_076837296.1.
- Cis-Aconitate + H2O ⇌ Isocitrate in the cytosol. Aconitase (half-reaction B, Isocitrate hydro-lyase) (EC 4.2.1.3), encoded by WP_076837296.1.
- Isocitrate + NADP+ ⇌ 2-Oxoglutarate + CO2 + NADPH in the cytosol. Isocitrate dehydrogenase (NADP) (EC 1.1.1.42), encoded by WP_076837292.1.
- 2-Oxoglutarate + CoA + NAD+ → CO2 + NADH + Succinyl-CoA in the cytosol. 2-Oxogluterate dehydrogenase (EC 2.3.1.61), encoded by (WP_076837427.1 and WP_076838010.1 and WP_076838671.1) or (WP_076838010.1 and WP_076838012.1 and WP_076838671.1).
- Citrate ⇌ Cis-Aconitate + H2O in the cytosol. Aconitase (half-reaction A, Citrate hydro-lyase) (EC 4.2.1.3), encoded by WP_076837296.1.

Genes: WP_076837296.1, WP_076838010.1, WP_076837427.1, WP_076838671.1, WP_076838012.1, WP_076837240.1, WP_076835882.1, WP_076837292.1, WP_076837315.1, WP_076837577.1, WP_076837578.1